S-adenosyl-L-methionine biosynthesis in Arachidicoccus rhizosphaerae

Class: Amino-acid biosynthesis. Proteins placed by automatic annotation (unreviewed entries).

Sub-pathway: S-adenosyl-L-methionine from L-methionine
Step 1 of 1: methionine adenosyltransferase (EC 2.5.1.6). Genes: metK (SAMN05192529_10554, A0A1H3XCD3)
  L-methionine + ATP + H2O = S-adenosyl-L-methionine + phosphate + diphosphate [RHEA:21080]
